Organism: Punica granatum
Source: MapMan bin assignment (PLAZA 5.0)

Genes assigned to this bin (3):
- PGR004G1473
- PGR031G1154
- PGR042G0195

MapMan bin: Multi-process regulation > circadian clock system > evening element regulation > clock factor (REVEILLE)
Identifier: 27.1.6.2
Parent bin: Multi-process regulation > circadian clock system > evening element regulation
